Murein Biosynthesis in Morganella psychrotolerans GCSL P101
Subsystem of EMBL GEMs Morganella psychrotolerans GCSL P101, a genome-scale metabolic model of Morganella psychrotolerans GCSL P101. It holds 12 reactions and 8 genes.
The model file names no subsystems; reactions are grouped by the subsystem or pathway that their identifiers have in BiGG, VMH, KEGG or MetaCyc, so a group may be only a fragment of its pathway.

1. Murein D,D-carboxypeptidase (murein5p3p) (periplasm) (MDDCP5pp), EC 3.4.16.4
   H2O + Two linked disacharide pentapeptide and tripeptide murein units (uncrosslinked, middle of chain) => D-Alanine + Two linked disacharide tetrapeptide and tripeptide murein units (uncrosslinked, middle of chain)  (periplasm)
   Genes: dacB [WP_067366024_1] or dacA [WP_067370141_1]

2. Murein L,D-carboxypeptidase (murein4p3p) (periplasm) (MLDCP2Bpp), EC 3.4.17.13
   H2O + Two linked disacharide tetrapeptide and tripeptide murein units (uncrosslinked, middle of chain) => D-Alanine + Two linked disacharide tripeptide murein units (uncrosslinked, middle of chain)  (periplasm)

3. Murein polymerizing transglycosylase (MPTG)
   2 Undecaprenyl-diphospho-N-acetylmuramoyl-(N-acetylglucosamine)-L-ala-D-glu-meso-2,6-diaminopimeloyl-D-ala-D-ala [cytosol] => 2 H+ [cytosol] + 2 Undecaprenyl diphosphate [cytosol] + Two linked disacharide pentapeptide murein units (uncrosslinked, middle of chain) [periplasm]
   Genes: mrcB [WP_067367809_1] or mrcA [WP_082970769_1] or (murJ [WP_067362697_1] and mrcB [WP_067367809_1]) or (murJ [WP_067362697_1] and mrcA [WP_082970769_1])

4. Murein crosslinking transpeptidase 1A:(A2pm->D-ala) (periplasm) (MCTP1App)
   Two linked disacharide pentapeptide murein units (uncrosslinked, middle of chain) => D-Alanine + Two disacharide linked murein units, pentapeptide crosslinked tetrapeptide (A2pm->D-ala) (middle of chain)  (periplasm)
   Genes: WP_067360498.1 or mrcB [WP_067367809_1] or mrdA [WP_067370149_1] or mrcA [WP_082970769_1]

5. Murein D,D-carboxypeptidase (murein5px4p) (periplasm) (MDDCP1pp), EC 3.4.16.4
   H2O + Two disacharide linked murein units, pentapeptide crosslinked tetrapeptide (A2pm->D-ala) (middle of chain) => D-Alanine + Two disacharide linked murein units, tetrapeptide corsslinked tetrapeptide (A2pm->D-ala) (middle of chain)  (periplasm)
   Genes: dacB [WP_067366024_1] or dacA [WP_067370141_1]

6. Murein L,D-carboxypeptidase (murein5px4p) (periplasm) (MLDCP1App), EC 3.4.17.13
   H2O + Two disacharide linked murein units, pentapeptide crosslinked tetrapeptide (A2pm->D-ala) (middle of chain) => D-Alanyl-D-alanine + Two disacharide linked murein units, tripeptide crosslinked tetrapeptide (A2pm->D-ala) (middle of chain)  (periplasm)

7. Murein crosslinking transpeptidase 1B:(A2pm->A2pm) (periplasm) (MCTP1Bpp)
   Two linked disacharide pentapeptide murein units (uncrosslinked, middle of chain) => D-Alanyl-D-alanine + Two disacharide linked murein units, pentapeptide corsslinked tripeptide (A2pm->A2pm) (middle of chain)  (periplasm)
   Genes: mrcB [WP_067367809_1] or mrcA [WP_082970769_1]

8. Murein D,D-carboxypeptidase (murein5p5p) (periplasm) (MDDCP3pp), EC 3.4.16.4
   H2O + Two linked disacharide pentapeptide murein units (uncrosslinked, middle of chain) => D-Alanine + Two linked disacharide pentapeptide and tetrapeptide murein units (uncrosslinked, middle of chain)  (periplasm)
   Genes: dacB [WP_067366024_1] or dacA [WP_067370141_1]

9. Murein D,D-carboxypeptidase (murein5p4p) (periplasm) (MDDCP4pp), EC 3.4.16.4
   H2O + Two linked disacharide pentapeptide and tetrapeptide murein units (uncrosslinked, middle of chain) => D-Alanine + Two linked disacharide tetrapeptide murein units (uncrosslinked, middle of chain)  (periplasm)
   Genes: dacB [WP_067366024_1] or dacA [WP_067370141_1]

10. Murein polymerizing transglycosylase 2 (three linked units) (MPTG2)
   Undecaprenyl-diphospho-N-acetylmuramoyl-(N-acetylglucosamine)-L-ala-D-glu-meso-2,6-diaminopimeloyl-D-ala-D-ala [cytosol] + Two linked disacharide pentapeptide murein units (uncrosslinked, middle of chain) [periplasm] => H+ [cytosol] + Undecaprenyl diphosphate [cytosol] + Three linked disacharide pentapeptide murein units (uncrosslinked, middle of chain) [periplasm]
   Genes: mrcB [WP_067367809_1] or mtgA [WP_082970720_1] or mrcA [WP_082970769_1] or (murJ [WP_067362697_1] and mrcB [WP_067367809_1]) or (murJ [WP_067362697_1] and mrcA [WP_082970769_1])

11. Murein crosslinking transpeptidase 1A:(A2pm->D-ala) (periplasm) (MCTP2App)
   Three linked disacharide pentapeptide murein units (uncrosslinked, middle of chain) => 2 D-Alanine + Three disacharide linked murein units (pentapeptide crosslinked tetrapeptide (A2pm->D-ala) tetrapeptide corsslinked tetrapeptide (A2pm->D-ala)) (middle of chain)  (periplasm)
   Genes: WP_067360498.1 or mrcB [WP_067367809_1] or mrdA [WP_067370149_1] or mrcA [WP_082970769_1]

12. Murein D,D-carboxypeptidase (murein5px4px4p) (periplasm) (MDDCP2pp), EC 3.4.16.4
   H2O + Three disacharide linked murein units (pentapeptide crosslinked tetrapeptide (A2pm->D-ala) tetrapeptide corsslinked tetrapeptide (A2pm->D-ala)) (middle of chain) => D-Alanine + Three disacharide linked murein units (tetrapeptide crosslinked tetrapeptide (A2pm->D-ala) & tetrapeptide corsslinked tetrapeptide (A2pm->D-ala)) (middle of chain)  (periplasm)
   Genes: dacB [WP_067366024_1] or dacA [WP_067370141_1]

Genes: WP_067360498.1, mrcB, mrdA, mrcA, dacB, dacA, murJ, mtgA